One subsystem of EMBL GEMs Phaseolibacter flectens ATCC 12775, a genome-scale metabolic model of Phaseolibacter flectens ATCC 12775: 3 reactions and 2 genes.
The model file names no subsystems; reactions are grouped by the subsystem or pathway that their identifiers have in BiGG, VMH, KEGG or MetaCyc, so a group may be only a fragment of its pathway.

1. Acetoin dehydrogenase, EC 1.1.1.303
   NAD+ + R Acetoin → H+ + NADH + Diacetyl  (cytosol)
   Genes: WP_028685389.1

2. Acetoin dehydrogenase
   NADP+ + R Acetoin → H+ + NADPH + Diacetyl  (cytosol)
   Genes: WP_028685389.1

3. HCO3 equilibration reaction, EC 4.2.1.1
   CO2 + H2O ⇌ H+ + Bicarbonate  (cytosol)
   Genes: WP_028685838.1 (can also be spontaneous)

Genes: WP_028685389.1, WP_028685838.1

Subsystem: Butanoate metabolism